A KEGG organism pathway
Organism: Mycobacterium haemophilum (Prokaryotes > Bacteria > Actinomycetota > Mycobacterium)
Projected from a reference pathway through KEGG orthologs, so not all of it need apply to this organism.

Reactions:
- Ubiquinone + NADH + H+ => Ubiquinol + NAD+. Ubiquinone + NADH + H+ + 4 H+ <=> Ubiquinol + NAD+ + 4 H+ (R11945, EC 7.1.1.2). Catalysed by NADH-quinone oxidoreductase subunit A: B586_16360; NADH-quinone oxidoreductase subunit B: B586_16365; NADH-quinone oxidoreductase subunit C: B586_16370.

Name of this pathway: Oxidative phosphorylation - Mycobacterium haemophilum
KEGG pathway mhad00190
Class: Metabolism > Energy metabolism

Modules complete in this genome:
- NADH:quinone oxidoreductase, prokaryotes (M00144)
- Succinate dehydrogenase, prokaryotes (M00149)
- Cytochrome bc1 complex respiratory unit (M00151)
- Cytochrome c oxidase, prokaryotes (M00155)
- F-type ATPase, prokaryotes and chloroplasts (M00157)
